Organism: Oryza sativa ssp. indica
Source: MapMan bin assignment (PLAZA 5.0)

Genes assigned to this bin (1):
- OsR498G0714892200.01

MapMan bin: Cell cycle organisation > mitosis and meiosis > chromatin condensation > condensin I complex > component CAP-D2A
Identifier: 13.3.1.2.1
Parent bin: Cell cycle organisation > mitosis and meiosis > chromatin condensation > condensin I complex
